EMBL GEMs Acinetobacter larvae BRTC 1: Murein Recycling
Organism: Acinetobacter larvae BRTC 1
27 reactions and 21 genes.
The model file names no subsystems; reactions are grouped by the subsystem or pathway that their identifiers have in BiGG, VMH, KEGG or MetaCyc, so a group may be only a fragment of its pathway.

1. GlcNAc-anhMurNAc transport in via proton symport (periplasm)
   N-Acetyl-D-glucosamine(anhydrous)N-Acetylmuramic acid [periplasm] + H+ [periplasm] → N-Acetyl-D-glucosamine(anhydrous)N-Acetylmuramic acid [cytosol] + H+ [cytosol]
   Genes: WP_067553359.1 or WP_067556423.1 or WP_067559531.1

2. N-Acetyl-D-glucosamine(anhydrous)N-Acetylmuramyl beta -1,4-N-acetylglucosaminidase
   N-Acetyl-D-glucosamine(anhydrous)N-Acetylmuramic acid + H2O → N-Acetyl-D-glucosamine + 1,6-anhydrous-N-Acetylmuramate  (cytosol)
   Genes: WP_067557451.1

3. N-acetylglucosamine kinase, EC 2.7.1.59
   N-Acetyl-D-glucosamine + ATP → N-Acetyl-D-glucosamine 6-phosphate + ADP + H+  (cytosol)

4. 1,6-anhydrous-N-Acetylmuramate kinase
   1,6-anhydrous-N-Acetylmuramate + ATP + H2O → N-acetylmuramate 6-phosphate + ADP + H+  (cytosol)
   Genes: WP_067550985.1

5. D-alanine-D-alanine dipeptidase, EC 3.4.13.22
   D-Alanyl-D-alanine + H2O → 2 D-Alanine  (cytosol)
   Genes: WP_067552141.1

6. L-alanyl-gamma-glutamate epimerase, EC 5.1.1.20
   L-alanine-D-glutamate ⇌ L-alanine-L-glutamate  (cytosol)

7. L-alanyl-gamma-L-glutamate peptidase, EC 3.4.13.18
   L-alanine-L-glutamate + H2O → L-Alanine + L-Glutamate  (cytosol)

8. Murein D,D-endopeptidase (murein5px4p) (periplasm)
   H2O + Two disacharide linked murein units, pentapeptide crosslinked tetrapeptide (A2pm->D-ala) (middle of chain) → Two linked disacharide pentapeptide and tetrapeptide murein units (uncrosslinked, middle of chain)  (periplasm)
   Genes: WP_067558285.1

9. Murein D,D-endopeptidase (murein4px4px4p) (periplasm)
   H2O + Three disacharide linked murein units (tetrapeptide crosslinked tetrapeptide (A2pm->D-ala) & tetrapeptide corsslinked tetrapeptide (A2pm->D-ala)) (middle of chain) → Three disacharide linked murein units (tetrapeptide crosslinked tetrapeptide (A2pm->D-ala), one uncrosslinked tetrapaptide) (middle of chain)  (periplasm)
   Genes: WP_067558285.1

10. Murein lytic transglycosylase (murein4px4p4p) (periplasm)
   Three disacharide linked murein units (tetrapeptide crosslinked tetrapeptide (A2pm->D-ala), one uncrosslinked tetrapaptide) (middle of chain) → N-Acetyl-D-glucosamine(anhydrous)N-Acetylmuramyl-tetrapeptide + Two disacharide linked murein units, tetrapeptide corsslinked tetrapeptide (A2pm->D-ala) (middle of chain)  (periplasm)
   Genes: WP_067552799.1 or WP_067553471.1 or WP_067553476.1 or WP_067556195.1 or WP_067557651.1 or WP_099092647.1

11. GlcNAc-anhMurNAc tetrapeptide transport in via proton symport (periplasm)
   N-Acetyl-D-glucosamine(anhydrous)N-Acetylmuramyl-tetrapeptide [periplasm] + H+ [periplasm] → N-Acetyl-D-glucosamine(anhydrous)N-Acetylmuramyl-tetrapeptide [cytosol] + H+ [cytosol]
   Genes: WP_067553359.1 or WP_067556423.1 or WP_067559531.1

12. N-Acetyl-D-glucosamine(anhydrous)N-Acetylmuramyl-tetrapeptide amidase
   N-Acetyl-D-glucosamine(anhydrous)N-Acetylmuramyl-tetrapeptide + H2O → L-alanine-D-glutamate-meso-2,6-diaminoheptanedioate-D-alanine + N-Acetyl-D-glucosamine(anhydrous)N-Acetylmuramic acid  (cytosol)
   Genes: WP_067551175.1

13. UDP-N-acetylmuramate:L-alanyl-gamma-D-glutamyl-meso-diaminopimelate-D-alanine ligase
   L-alanine-D-glutamate-meso-2,6-diaminoheptanedioate-D-alanine + ATP + UDP-N-acetylmuramate → ADP + H+ + Phosphate + UDP-N-acetylmuramoyl-L-alanyl-D-gamma-glutamyl-meso-2,6-diaminopimelate-D-alanine  (cytosol)
   Genes: WP_067558588.1

14. UDP-N-acetylmuramoyl-L-alanyl-D-gamma-glutamyl-meso-2,6-diaminopimelate-D-alanine L,D-carboxypeptidase
   H2O + UDP-N-acetylmuramoyl-L-alanyl-D-gamma-glutamyl-meso-2,6-diaminopimelate-D-alanine → D-Alanine + UDP-N-acetylmuramoyl-L-alanyl-D-gamma-glutamyl-meso-2,6-diaminopimelate  (cytosol)

15. N-Acetyl-D-glucosamine(anhydrous)N-Acetylmuramyl-tetrapeptide beta -1,4-N-acetylglucosaminidase
   N-Acetyl-D-glucosamine(anhydrous)N-Acetylmuramyl-tetrapeptide + H2O → N-Acetyl-D-glucosamine + 1,6-anhydrous-N-Acetylmuramyl-tetrapeptide  (cytosol)
   Genes: WP_067557451.1

16. Anhydrous-N-Acetylmuramyl-tetrapeptide amidase
   1,6-anhydrous-N-Acetylmuramyl-tetrapeptide + H2O → L-alanine-D-glutamate-meso-2,6-diaminoheptanedioate-D-alanine + 1,6-anhydrous-N-Acetylmuramate  (cytosol)
   Genes: WP_067551175.1

17. Murein D,D-endopeptidase (murein4px4p) (periplasm)
   H2O + Two disacharide linked murein units, tetrapeptide corsslinked tetrapeptide (A2pm->D-ala) (middle of chain) → Two linked disacharide tetrapeptide murein units (uncrosslinked, middle of chain)  (periplasm)
   Genes: WP_067558285.1

18. Murein lytic transglycosylase (murein4p4p) (periplasm)
   Two linked disacharide tetrapeptide murein units (uncrosslinked, middle of chain) → 2 N-Acetyl-D-glucosamine(anhydrous)N-Acetylmuramyl-tetrapeptide  (periplasm)
   Genes: WP_067552799.1 or WP_067553471.1 or WP_067553476.1 or WP_067556195.1 or WP_067557651.1 or WP_099092647.1

19. Murein L,D-endopeptidase (murein3px3p) (periplasm)
   H2O + Two disacharide linked murein units, tripeptide crosslinked tripeptide (A2pm->A2pm) (middle of chain) → Two linked disacharide tripeptide murein units (uncrosslinked, middle of chain)  (periplasm)
   Genes: WP_067553396.1 or WP_067556362.1 or WP_067556449.1 or WP_067558403.1 or WP_081408762.1 or WP_099092654.1

20. Murein lytic transglycosylase (murein3p3p) (periplasm)
   Two linked disacharide tripeptide murein units (uncrosslinked, middle of chain) → 2 N-Acetyl-D-glucosamine(anhydrous)N-Acetylmuramyl-tripeptide  (periplasm)
   Genes: WP_067552799.1 or WP_067553471.1 or WP_067553476.1 or WP_067556195.1 or WP_067557651.1 or WP_099092647.1

21. GlcNAc-anhMurNAc tripeptide transport in via proton symport (periplasm)
   N-Acetyl-D-glucosamine(anhydrous)N-Acetylmuramyl-tripeptide [periplasm] + H+ [periplasm] → N-Acetyl-D-glucosamine(anhydrous)N-Acetylmuramyl-tripeptide [cytosol] + H+ [cytosol]
   Genes: WP_067553359.1 or WP_067556423.1 or WP_067559531.1

22. N-Acetyl-D-glucosamine(anhydrous)N-Acetylmuramyl-tripeptide amidase
   N-Acetyl-D-glucosamine(anhydrous)N-Acetylmuramyl-tripeptide + H2O → L-alanine-D-glutamate-meso-2,6-diaminoheptanedioate + N-Acetyl-D-glucosamine(anhydrous)N-Acetylmuramic acid  (cytosol)
   Genes: WP_067551175.1

23. UDP-N-acetylmuramate:L-alanyl-gamma-D-glutamyl-meso-diaminopimelate ligase
   L-alanine-D-glutamate-meso-2,6-diaminoheptanedioate + ATP + UDP-N-acetylmuramate → ADP + H+ + Phosphate + UDP-N-acetylmuramoyl-L-alanyl-D-gamma-glutamyl-meso-2,6-diaminopimelate  (cytosol)
   Genes: WP_067558588.1

24. N-Acetyl-D-glucosamine(anhydrous)N-Acetylmuramyl-tripeptide beta -1,4-N-acetylglucosaminidase
   N-Acetyl-D-glucosamine(anhydrous)N-Acetylmuramyl-tripeptide + H2O → N-Acetyl-D-glucosamine + 1,6-anhydrous-N-Acetylmuramyl-tripeptide  (cytosol)
   Genes: WP_067557451.1

25. Anhydrous-N-Acetylmuramyl-tripeptide amidase
   1,6-anhydrous-N-Acetylmuramyl-tripeptide + H2O → L-alanine-D-glutamate-meso-2,6-diaminoheptanedioate + 1,6-anhydrous-N-Acetylmuramate  (cytosol)
   Genes: WP_067551175.1

26. Murein L,D-endopeptidase (murein5px3p) (periplasm)
   H2O + Two disacharide linked murein units, pentapeptide corsslinked tripeptide (A2pm->A2pm) (middle of chain) → Two linked disacharide pentapeptide and tripeptide murein units (uncrosslinked, middle of chain)  (periplasm)
   Genes: WP_067553396.1 or WP_067556362.1 or WP_067556449.1 or WP_067558403.1 or WP_081408762.1 or WP_099092654.1

27. Murein lytic transglycosylase (murein4p3p) (periplasm)
   Two linked disacharide tetrapeptide and tripeptide murein units (uncrosslinked, middle of chain) → N-Acetyl-D-glucosamine(anhydrous)N-Acetylmuramyl-tripeptide + N-Acetyl-D-glucosamine(anhydrous)N-Acetylmuramyl-tetrapeptide  (periplasm)
   Genes: WP_067552799.1 or WP_067553471.1 or WP_067553476.1 or WP_067556195.1 or WP_067557651.1 or WP_099092647.1